A KEGG organism pathway
Organism: Eriocheir sinensis (Chinese mitten crab) (Eukaryotes > Animals > other Arthropods > Crustaceans)
Genes are placed on KEGG's reference pathway by orthology. The organism may not use every step.

## Reaction sequence 1
Step 1: Pyruvate + Thiamin diphosphate => 2-(alpha-Hydroxyethyl)thiamine diphosphate. Pyruvate + Thiamin diphosphate <=> 2-(alpha-Hydroxyethyl)thiamine diphosphate + CO2 (R00014, EC 1.2.4.1). Catalysed by pyruvate dehydrogenase E1 component subunit alpha: 126984427; pyruvate dehydrogenase E1 component subunit beta: Pdhb (126999274).
Step 2: 2-(alpha-Hydroxyethyl)thiamine diphosphate + Enzyme N6-(lipoyl)lysine <=> [Dihydrolipoyllysine-residue acetyltransferase] S-acetyldihydrolipoyllysine + Thiamin diphosphate (R03270, EC 1.2.4.1). Catalysed by pyruvate dehydrogenase E1 component subunit alpha: 126984427; pyruvate dehydrogenase E1 component subunit beta: Pdhb.
Step 3: [Dihydrolipoyllysine-residue acetyltransferase] S-acetyldihydrolipoyllysine <=> Acetyl-CoA + Enzyme N6-(dihydrolipoyl)lysine. Acetyl-CoA + Enzyme N6-(dihydrolipoyl)lysine <=> CoA + [Dihydrolipoyllysine-residue acetyltransferase] S-acetyldihydrolipoyllysine (R02569, EC 2.3.1.12). Catalysed by pyruvate dehydrogenase E2 component (dihydrolipoyllysine-residue acetyltransferase): muc (126987790).
* Alternative to steps 1-3: Pyruvate => Acetyl-CoA. Pyruvate + CoA + NAD+ <=> Acetyl-CoA + CO2 + NADH + H+ (R00209, EC 1.2.1.104). Catalysed by pyruvate dehydrogenase E1 component subunit alpha: 126984427; pyruvate dehydrogenase E1 component subunit beta: Pdhb; dihydrolipoyl dehydrogenase: 126990517, 126997310; pyruvate dehydrogenase E2 component (dihydrolipoyllysine-residue acetyltransferase): muc.
Step 4: Enzyme N6-(dihydrolipoyl)lysine <=> Enzyme N6-(lipoyl)lysine. Enzyme N6-(dihydrolipoyl)lysine + NAD+ <=> Enzyme N6-(lipoyl)lysine + NADH + H+ (R07618, EC 1.8.1.4). Catalysed by dihydrolipoyl dehydrogenase: 126990517, 126997310.

## Further reactions
* (S)-Malate <=> Pyruvate + CO2. (S)-Malate + NADP+ <=> Pyruvate + CO2 + NADPH + H+ (R00216, EC 1.1.1.40). Catalysed by malate dehydrogenase (oxaloacetate-decarboxylating)(NADP+): Men-b (127005410).
* Oxaloacetate <=> (S)-Malate. (S)-Malate + NAD+ <=> Oxaloacetate + NADH + H+ (R00342, EC 1.1.1.37). Catalysed by malate dehydrogenase: Mdh1 (127007264); malate dehydrogenase: 126991869, 127007818.
* Phosphoenolpyruvate => Pyruvate. ATP + Pyruvate <=> ADP + Phosphoenolpyruvate (R00200, EC 2.7.1.40). Catalysed by pyruvate kinase: 126984377.
* Acetyl phosphate => Acetate. Acetyl phosphate + H2O <=> Acetate + Orthophosphate (R00317, EC 3.6.1.7). Catalysed by acylphosphatase: 126981308, 127008709.
* Acetate <=> Acetyl adenylate. ATP + Acetate <=> Diphosphate + Acetyl adenylate (R00316, EC 6.2.1.1). Catalysed by acetyl-CoA synthetase: AcCoAS (127003990), 127005626.
* Acetyl adenylate <=> Acetyl-CoA. Acetyl adenylate + CoA <=> AMP + Acetyl-CoA (R00236, EC 6.2.1.1). Catalysed by acetyl-CoA synthetase: AcCoAS, 127005626.
* Acetyl-CoA => Acetoacetyl-CoA. 2 Acetyl-CoA <=> CoA + Acetoacetyl-CoA (R00238, EC 2.3.1.9). Catalysed by acetyl-CoA C-acetyltransferase: Acat1 (126983811), Acat2 (126991677).
* Pyruvate => Oxaloacetate. ATP + Pyruvate + HCO3- <=> ADP + Orthophosphate + Oxaloacetate (R00344, EC 6.4.1.1). Catalysed by pyruvate carboxylase: PCB (127003844).
* Acetyl-CoA => Malonyl-CoA. ATP + Acetyl-CoA + HCO3- <=> ADP + Orthophosphate + Malonyl-CoA (R00742, EC 6.4.1.2). Catalysed by acetyl-CoA carboxylase / biotin carboxylase 1: ACC (126993053).
* Phosphoenolpyruvate => Pyruvate. Nucleoside triphosphate + Pyruvate <=> NDP + Phosphoenolpyruvate (R02320, EC 2.7.1.40). Catalysed by pyruvate kinase: 126984377.
* Oxaloacetate <=> Phosphoenolpyruvate. GTP + Oxaloacetate <=> GDP + Phosphoenolpyruvate + CO2 (R00431, EC 4.1.1.32). Catalysed by phosphoenolpyruvate carboxykinase (GTP): 126995831, 126995835.
* Oxaloacetate <=> Phosphoenolpyruvate. ITP + Oxaloacetate <=> IDP + Phosphoenolpyruvate + CO2 (R00726, EC 4.1.1.32). Catalysed by phosphoenolpyruvate carboxykinase (GTP): 126995831, 126995835.
* (S)-Malate <=> Fumarate. (S)-Malate <=> Fumarate + H2O (R01082, EC 4.2.1.2). Catalysed by fumarate hydratase, class II: 126996486.
* (S)-Lactate <=> Pyruvate. (S)-Lactate + NAD+ <=> Pyruvate + NADH + H+ (R00703, EC 1.1.1.27). Catalysed by L-lactate dehydrogenase: 126981270.
* Acetaldehyde <=> Acetate. Acetaldehyde + NAD+ + H2O <=> Acetate + NADH + H+ (R00710, EC 1.2.1.3). Catalysed by aldehyde dehydrogenase (NAD+): 126987128, 126998479, Aldh (127005612); aldehyde dehydrogenase family 9 member A1: 126985858; aldehyde dehydrogenase family 7 member A1: Aldh7A1 (126981040).
* Ethanol <=> Acetaldehyde. Ethanol + NAD+ <=> Acetaldehyde + NADH + H+ (R00754, EC 1.1.1.1). Catalysed by S-(hydroxymethyl)glutathione dehydrogenase / alcohol dehydrogenase: Fdh (126998655).
* (R)-S-Lactoylglutathione => (R)-Lactate. (R)-S-Lactoylglutathione + H2O <=> Glutathione + (R)-Lactate (R01736, EC 3.1.2.6). Catalysed by hydroxyacylglutathione hydrolase: tzn (126985204).
* (R)-Lactaldehyde <=> Methylglyoxal. (R)-Lactaldehyde + NAD+ <=> Methylglyoxal + NADH + H+ (R02527, EC 1.1.1.79). Catalysed by glyoxylate/hydroxypyruvate reductase: 127007786.
* (R)-S-Lactoylglutathione <=> Methylglyoxal. (R)-S-Lactoylglutathione <=> Glutathione + Methylglyoxal (R02530, EC 4.4.1.5). Catalysed by lactoylglutathione lyase: Glo1 (126999548).

## Other genes on the map
* 127003492: pyruvate dehydrogenase protein X component, mitochondrial-like [K13997]
* 127003512: pyruvate dehydrogenase protein X component, mitochondrial-like [K13997]

## Compounds on the reference map, across all species
Pyruvate; Acetyl-CoA; Acetate; Oxaloacetate; Succinate; Formate; Thiamin diphosphate; Phosphoenolpyruvate; Malonyl-CoA; Acetaldehyde; Fumarate; (S)-Malate; (S)-Lactate; Acetyl phosphate; (R)-Lactate; Acetoacetyl-CoA; (S)-Lactaldehyde; Ethanol; Methylglyoxal; (R)-Lactaldehyde; (R)-2-Hydroxybutane-1,2,4-tricarboxylate; (R)-2-Ethylmalate; alpha-Isopropylmalate; Acetylenedicarboxylate; (R)-S-Lactoylglutathione; 2-Hydroxyethylenedicarboxylate; 2-(alpha-Hydroxyethyl)thiamine diphosphate; Acetyl adenylate; 2-Propylmalate; Enzyme N6-(lipoyl)lysine; Enzyme N6-(dihydrolipoyl)lysine; [Dihydrolipoyllysine-residue acetyltransferase] S-acetyldihydrolipoyllysine

The pathway described above: Pyruvate metabolism - Eriocheir sinensis (Chinese mitten crab)
KEGG pathway esn00620
Class: Metabolism > Carbohydrate metabolism

## Modules complete in this genome
* Pyruvate oxidation, pyruvate => acetyl-CoA (M00307)

## Related pathways
* Glycolysis / Gluconeogenesis; Citrate cycle (TCA cycle); Fatty acid biosynthesis; Alanine, aspartate and glutamate metabolism; Glycine, serine and threonine metabolism; Valine, leucine and isoleucine biosynthesis; Glyoxylate and dicarboxylate metabolism; Propanoate metabolism; Butanoate metabolism; Nicotinate and nicotinamide metabolism
